Disease: mitochondrial complex IV deficiency nuclear type 15
Species: Mus musculus
Database: Rat Genome Database disease ontology annotations
Description: A COX deficiency, benign infantile mitochondrial myopathy that has material basis in homozygous mutation in the COX8A gene on chromosome 11q13.1.
Identifier: DOID:0070500
Synonyms: COX8A-RELATED CONDITION; MC4DN15; MCDN15
Parent terms: is a autosomal recessive disease; is a COX deficiency, benign infantile mitochondrial myopathy
Evidence codes: ISO sequence orthology

Genes annotated directly (1):
- Cox8a (cytochrome c oxidase subunit 8A): ISO from OMIM; ISO from ClinVar PMID:25741868
